A KEGG organism pathway
Organism: Shewanella spartinae (Prokaryotes > Bacteria > other Gammaproteobacteria > Shewanella)
Projected from a reference pathway through KEGG orthologs, so not all of it need apply to this organism.

## Genes
* K0I31_00245: 3'-5' exonuclease [K02342; EC 2.7.7.7]
* K0I31_09660: 3'-5' exonuclease [K02342; EC 2.7.7.7]
* dnaQ (K0I31_11065): DNA polymerase III subunit epsilon [K02342; EC 2.7.7.7]
* K0I31_12370: 3'-5' exonuclease [K02342; EC 2.7.7.7]
* dnaE (K0I31_13630): DNA polymerase III subunit alpha [K02337; EC 2.7.7.7]
* dnaX (K0I31_11685): DNA polymerase III subunit gamma/tau [K02343; EC 2.7.7.7]
* holB (K0I31_08200): DNA polymerase III subunit delta' [K02341; EC 2.7.7.7]
* holA (K0I31_15280): DNA polymerase III subunit delta [K02340; EC 2.7.7.7]
* K0I31_04690: DNA polymerase III subunit chi [K02339; EC 2.7.7.7]
* dnaN (K0I31_00010): DNA polymerase III subunit beta [K02338; EC 2.7.7.7]
* dnaB (K0I31_16950): replicative DNA helicase [K02314; EC 5.6.2.3]
* dnaG (K0I31_04995): DNA primase [K02316; EC 2.7.7.101]
* K0I31_02705: single-stranded DNA-binding protein [K03111]
* K0I31_08715: ribonuclease H family protein [K03469; EC 3.1.26.4]
* rnhA (K0I31_11070): ribonuclease HI [K03469; EC 3.1.26.4]
* rnhB (K0I31_13635): ribonuclease HII [K03470; EC 3.1.26.4]
* polA (K0I31_19380): DNA polymerase I [K02335; EC 2.7.7.7]
* ligA (K0I31_12415): NAD-dependent DNA ligase LigA [K01972; EC 6.5.1.2]

The pathway described above: DNA replication - Shewanella spartinae
KEGG pathway sspa03030
Class: Genetic Information Processing > Replication and repair
